Purine nucleoside salvage in Syntrophobotulus glycolicus DSM 8271

Class: Purine metabolism. Proteins placed by automatic annotation (unreviewed entries).

Member: purine-nucleoside phosphorylase (EC 2.4.2.1). Genes: Sgly_1869 (F0T079)
  a purine 2'-deoxy-D-ribonucleoside + phosphate = a purine nucleobase + 2-deoxy-alpha-D-ribose 1-phosphate [RHEA:36431]
